Pathway: One carbon pool by folate - Aliarcobacter butzleri RM4018
KEGG pathway abu00670
Organism: Aliarcobacter butzleri RM4018 (Prokaryotes > Bacteria > Campylobacterota > Aliarcobacter)
Projected from a reference pathway through KEGG orthologs, so not all of it need apply to this organism.
Class: Metabolism > Metabolism of cofactors and vitamins

## C1-unit interconversion, prokaryotes (module M00140, partly present)
1. Tetrahydrofolate <=> 5,10-Methylenetetrahydrofolate. 5,10-Methylenetetrahydrofolate + Glycine + H2O <=> Tetrahydrofolate + L-Serine (R00945, EC 2.1.2.1). Catalysed by glycine hydroxymethyltransferase: glyA1 (Abu_0653), glyA2 (Abu_1460).
2. 5,10-Methylenetetrahydrofolate <=> 5,10-Methenyltetrahydrofolate. 5,10-Methylenetetrahydrofolate + NADP+ <=> 5,10-Methenyltetrahydrofolate + NADPH (R01220, EC 1.5.1.5). Catalysed by methylenetetrahydrofolate dehydrogenase (NADP+) / methenyltetrahydrofolate cyclohydrolase: folD (Abu_0637).
3. 5,10-Methenyltetrahydrofolate <=> 10-Formyltetrahydrofolate. 5,10-Methenyltetrahydrofolate + H2O <=> 10-Formyltetrahydrofolate + H+ (R01655, EC 3.5.4.9). Catalysed by methylenetetrahydrofolate dehydrogenase (NADP+) / methenyltetrahydrofolate cyclohydrolase: folD.
4. 10-Formyltetrahydrofolate <=> Tetrahydrofolate. Reaction R00943. No gene is listed for this step.

## Further reactions
L-Methionine => S-Adenosyl-L-methionine. Orthophosphate + Diphosphate + S-Adenosyl-L-methionine <=> ATP + L-Methionine + H2O (R00177, EC 2.5.1.6). Catalysed by S-adenosylmethionine synthetase: metK (Abu_0445).
5-Methyltetrahydrofolate <=> Tetrahydrofolate. 5-Methyltetrahydrofolate + L-Homocysteine <=> Tetrahydrofolate + L-Methionine (R00946, EC 2.1.1.13). Catalysed by 5-methyltetrahydrofolate--homocysteine methyltransferase: metH (Abu_0117).
5,10-Methylenetetrahydrofolate <=> Tetrahydrofolate. 5,10-Methylenetetrahydrofolate + dUMP + NADPH + H+ <=> Tetrahydrofolate + dTMP + NADP+ (R06613, EC 2.1.1.148). Catalysed by thymidylate synthase (FAD): thyX (Abu_2330).
Folinic acid => 5,10-Methenyltetrahydrofolate. ATP + Folinic acid + H+ <=> ADP + Orthophosphate + 5,10-Methenyltetrahydrofolate (R02301, EC 6.3.3.2). Catalysed by 5-formyltetrahydrofolate cyclo-ligase: Abu_0891.
5,10-Methenyltetrahydrofolate => Tetrahydrofolate. 5'-Phosphoribosylglycinamide + 5,10-Methenyltetrahydrofolate + H2O <=> 5'-Phosphoribosyl-N-formylglycinamide + Tetrahydrofolate (R04326, EC 2.1.2.2). Catalysed by phosphoribosylglycinamide formyltransferase 1: purN (Abu_2334).
10-Formyltetrahydrofolate => Tetrahydrofolate. 10-Formyltetrahydrofolate + H2O <=> Formate + Tetrahydrofolate (R00944, EC 3.5.1.10). Catalysed by formyltetrahydrofolate deformylase: purU (Abu_1077).
10-Formyltetrahydrofolate <=> Tetrahydrofolate. 10-Formyltetrahydrofolate + 5'-Phosphoribosylglycinamide <=> Tetrahydrofolate + 5'-Phosphoribosyl-N-formylglycinamide (R04325, EC 2.1.2.2). Catalysed by phosphoribosylglycinamide formyltransferase 1: purN.
10-Formyltetrahydrofolate <=> Tetrahydrofolate. 10-Formyltetrahydrofolate + 1-(5'-Phosphoribosyl)-5-amino-4-imidazolecarboxamide <=> Tetrahydrofolate + 1-(5'-Phosphoribosyl)-5-formamido-4-imidazolecarboxamide (R04560, EC 2.1.2.3). Catalysed by phosphoribosylaminoimidazolecarboxamide formyltransferase / IMP cyclohydrolase: purH (Abu_1638).

## Other genes on the map
lpdA (Abu_1474): dihydrolipoamide dehydrogenase [K00382; EC 1.8.1.4]
